# Cell wall organisation > hemicellulose > xyloglucan > modification and degradation > 1,2-alpha-fucosidase

Organism: Populus trichocarpa
Source: MapMan bin assignment (PLAZA 5.0)

Genes assigned to this bin (4):
LOC7492071, LOC7490074, LOC7492070, LOC7478716

Identifier: 21.2.1.2.3
Parent bin: Cell wall organisation > hemicellulose > xyloglucan > modification and degradation
